Alanine and aspartate metabolism in Neisseria lactamica ATCC 23970
Subsystem of AGORA2 Neisseria lactamica ATCC 23970, a genome-scale metabolic model of Neisseria lactamica ATCC 23970, version 2.01. It holds 7 reactions and 5 genes.
Reactions are grouped by the subsystem they have in other AGORA2 strains.

1. Alanine Racemase, EC 5.1.1.1
   L-alanine <=> D-alanine  (cytoplasm)
   Genes: NEILACOT_RS05025

2. D-alanine--D-alanine ligase (EC 6.3.2.4)
   2 D-alanine + ATP => ADP + D-Alanyl-D-alanine + proton + hydrogenphosphate  (cytoplasm)

3. Argininosuccinate Synthase, EC 6.3.4.5
   L-aspartate + ATP + L-citrulline => AMP + N(omega)-(L-Arginino)succinate + proton + Diphosphate  (cytoplasm)
   Genes: NEILACOT_RS02785

4. Argininosuccinate Lyase, EC 4.3.2.1
   N(omega)-(L-Arginino)succinate <=> L-arginine + Fumarate  (cytoplasm)
   Genes: NEILACOT_RS05995

5. asparagine synthetase, EC 6.3.1.1
   L-aspartate + ATP + Ammonium => AMP + L-asparagine + proton + Diphosphate  (cytoplasm)

6. L-aspartase, EC 4.3.1.1
   L-aspartate => Fumarate + Ammonium  (cytoplasm)
   Genes: NEILACOT_RS03650

7. Aspartate Transaminase, EC 2.6.1.1
   2-Oxoglutarate + L-aspartate <=> L-glutamate + Oxaloacetate  (cytoplasm)
   Genes: NEILACOT_RS09595